Starch and sucrose metabolism - Clostridium cellulosi
KEGG pathway ccel00500
Organism: Clostridium cellulosi (Prokaryotes > Bacteria > Clostridia > unclassified Oscillospiraceae)
The steps and any description are KEGG's general ones. This genome's genes are matched to them by orthology.
Class: Metabolism > Carbohydrate metabolism

Glycogen degradation, glycogen => glucose-6P (module M00855, partly present)
1. Starch => D-Glucose 1-phosphate. Starch + Orthophosphate <=> Amylose + D-Glucose 1-phosphate (R02111, EC 2.4.1.1). Catalysed by glycogen phosphorylase: CCDG5_1656.
2. D-Glucose 1-phosphate <=> D-Glucose 6-phosphate (R08639, EC 5.4.2.2). Catalysed by phosphoglucomutase: pgcA (CCDG5_0020), CCDG5_0084; phosphomannomutase / phosphoglucomutase: CCDG5_2017.

Further reactions
* D-Glucose 1-phosphate => UDP-glucose. UTP + D-Glucose 1-phosphate <=> Diphosphate + UDP-glucose (R00289, EC 2.7.7.9). Catalysed by UTP--glucose-1-phosphate uridylyltransferase: yngB (CCDG5_1300).
* D-Glucose => D-Glucose 6-phosphate. ATP + D-Glucose <=> ADP + D-Glucose 6-phosphate (R00299, EC 2.7.1.2). Catalysed by glucokinase: CCDG5_0965, CCDG5_1986.
* beta-D-Glucose 1-phosphate <=> D-Glucose 6-phosphate (R11310, EC 5.4.2.6). Catalysed by beta-phosphoglucomutase: CCDG5_0430.
* D-Glucose 6-phosphate <=> D-Fructose 6-phosphate (R00771, EC 5.3.1.9). Catalysed by glucose-6-phosphate isomerase: pgiA (CCDG5_1391).
* Cellobiose => D-Glucose. Cellobiose + H2O <=> 2 D-Glucose (R00306, EC 3.2.1.21). Catalysed by beta-glucosidase: CCDG5_0054, CCDG5_0070, bglB (CCDG5_0127).
* Cellobiose => D-Glucose 1-phosphate + D-Glucose. Cellobiose + Orthophosphate <=> D-Glucose 1-phosphate + D-Glucose (R00952, EC 2.4.1.20). Catalysed by cellobiose phosphorylase: CCDG5_0586, CCDG5_0823, CCDG5_1247.
* Cellulose => Cellodextrin. Cellulose + H2O <=> Cellulose + Cellodextrin (R11307, EC 3.2.1.4). Catalysed by endoglucanase: CCDG5_0576, CCDG5_1676, celZ (CCDG5_1679).
* Cellodextrin => Cellobiose + D-Glucose. Cellodextrin + (n-2) H2O <=> (n-2) D-Glucose + Cellobiose (R02887, EC 3.2.1.21). Catalysed by beta-glucosidase: CCDG5_0054, CCDG5_0070, bglB.
* Cellodextrin <=> Cellobiose (R11308, EC 3.2.1.4). Catalysed by endoglucanase: CCDG5_0576, CCDG5_1676, celZ.
* Starch <=> Dextrin + Maltose (R02112, EC 3.2.1.133). Catalysed by cyclomaltodextrinase / maltogenic alpha-amylase / neopullulanase: CCDG5_1261.
* Starch <=> Cyclomaltodextrin (R11260, EC 2.4.1.19). Catalysed by cyclomaltodextrin glucanotransferase: amyA (CCDG5_1262).
* Cyclomaltodextrin => Maltodextrin. Cyclomaltodextrin + H2O <=> Maltodextrin (R03122, EC 3.2.1.54). Catalysed by cyclomaltodextrinase / maltogenic alpha-amylase / neopullulanase: CCDG5_1261.
* Maltodextrin => Maltose. Maltodextrin + H2O <=> Maltose (R11262, EC 3.2.1.133). Catalysed by cyclomaltodextrinase / maltogenic alpha-amylase / neopullulanase: CCDG5_1261.
* D-Fructose => D-Fructose 6-phosphate. ATP + D-Fructose <=> ADP + D-Fructose 6-phosphate (R00760, EC 2.7.1.4). Catalysed by fructokinase: FRK1 (CCDG5_0400).
* beta-D-Glucoside => D-Glucose. beta-D-Glucoside + H2O <=> D-Glucose + ROH (R03527, EC 3.2.1.21). Catalysed by beta-glucosidase: CCDG5_0054, CCDG5_0070, bglB.
